EMBL GEMs Thermodesulfobium narugense DSM 14796: Glyoxylate and dicarboxylate metabolism
Organism: Thermodesulfobium narugense DSM 14796
3 reactions and 4 genes.
The model file names no subsystems; reactions are grouped by the subsystem or pathway that their identifiers have in BiGG, VMH, KEGG or MetaCyc, so a group may be only a fragment of its pathway.

1. Glycolate oxidase, EC 1.1.3.15
   Glycolate + O2 => Glyoxylate + Hydrogen peroxide  (cytosol)
   Genes: WP_013756765.1

2. Glyoxylate oxidase
   Glyoxylate + H2O + Nicotinamide adenine dinucleotide => 2 H+ + Nicotinamide adenine dinucleotide - reduced + Oxalate  (cytosol)
   Genes: WP_013756229.1 or WP_083816094.1

3. Serine-glyoxilate aminotransferase, EC 2.6.1.45
   Glyoxylate + L-Serine <=> Glycine + Hydroxypyruvate  (cytosol)
   Genes: WP_013755903.1